Organism: Paenibacillus lutrae. Proteins placed by automatic annotation (unreviewed entries).

Sub-pathway: acetyl-CoA from acetate
Step 1 of 2: acetate kinase (EC 2.7.2.1). Genes: ackA (EDM21_10775, A0A7X3JZE4)
  acetate + ATP = acetyl phosphate + ADP [RHEA:11352]

Pathway: acetyl-CoA biosynthesis (metabolic intermediate biosynthesis) in Paenibacillus lutrae.
